Organism: Sharpea azabuensis. Proteins placed by automatic annotation (unreviewed entries).

Sub-pathway: spermidine from putrescine
Step 1 of 1: spermidine synthase (EC 2.5.1.16). Genes: speE (SAMN04487834_10615, A0A1H6W8N8)
  S-adenosyl 3-(methylsulfanyl)propylamine + putrescine = S-methyl-5'-thioadenosine + spermidine + H(+) [RHEA:12721]

Pathway: spermidine biosynthesis (amine and polyamine biosynthesis) in Sharpea azabuensis.
